Organism: Nitrospirillum viridazoti CBAmc. Proteins placed by automatic annotation (unreviewed entries).

Sub-pathway: (S)-dihydroorotate from bicarbonate
Step 1 of 3: carbamoyl-phosphate synthase (glutamine-hydrolyzing) (EC 6.3.5.5); glutaminase (EC 3.5.1.2). Genes: carA (Y958_10435, A0A248JRS7)
  hydrogencarbonate + L-glutamine + 2 ATP + H2O = carbamoyl phosphate + L-glutamate + 2 ADP + phosphate + 2 H(+) [RHEA:18633]
  L-glutamine + H2O = L-glutamate + NH4(+) [RHEA:15889]
Step 1 of 3: carbamoyl-phosphate synthase (glutamine-hydrolyzing) (EC 6.3.5.5); carbamoyl-phosphate synthase (ammonia) (EC 6.3.4.16). Genes: carB (Y958_10450, A0A248JSH4)
  hydrogencarbonate + L-glutamine + 2 ATP + H2O = carbamoyl phosphate + L-glutamate + 2 ADP + phosphate + 2 H(+) [RHEA:18633]
  hydrogencarbonate + NH4(+) + 2 ATP = carbamoyl phosphate + 2 ADP + phosphate + 2 H(+) [RHEA:18029]
Step 2 of 3: aspartate carbamoyltransferase (EC 2.1.3.2). Genes: pyrB (Y958_18085, A0A248JW51)
  carbamoyl phosphate + L-aspartate = N-carbamoyl-L-aspartate + phosphate + H(+) [RHEA:20013]
Step 3 of 3: dihydroorotase (EC 3.5.2.3). Genes: pyrC (Y958_03275, A0A248JMU6)
  (S)-dihydroorotate + H2O = N-carbamoyl-L-aspartate + H(+) [RHEA:24296]

Sub-pathway: orotate from (S)-dihydroorotate (quinone route)
Step 1 of 1: dihydroorotate dehydrogenase (quinone) (EC 1.3.5.2). Genes: pyrD (Y958_00875, A0A248JLW8)
  (S)-dihydroorotate + a quinone = orotate + a quinol [RHEA:30187]

Sub-pathway: UMP from orotate
Step 1 of 2: orotate phosphoribosyltransferase (EC 2.4.2.10). Genes: pyrE (Y958_03270, A0A248JPG3)
  orotidine 5'-phosphate + diphosphate = orotate + 5-phospho-alpha-D-ribose 1-diphosphate [RHEA:10380]
Step 2 of 2: orotidine-5'-phosphate decarboxylase (EC 4.1.1.23). Genes: pyrF (Y958_13310, A0A248JST6)
  orotidine 5'-phosphate + H(+) = UMP + CO2 [RHEA:11596]

Pathway: UMP biosynthesis via de novo pathway (pyrimidine metabolism) in Nitrospirillum viridazoti CBAmc.
